UDP-alpha-D-glucuronate biosynthesis in Chryseobacterium taklimakanense

Class: Nucleotide-sugar biosynthesis. Proteins placed by automatic annotation (unreviewed entries).

Sub-pathway: UDP-alpha-D-glucuronate from UDP-alpha-D-glucose
Step 1 of 1: UDP-glucose 6-dehydrogenase (EC 1.1.1.22). Genes: tuaD_3 (SAMEA4412677_01837, A0A239XPG9)
  UDP-alpha-D-glucose + 2 NAD(+) + H2O = UDP-alpha-D-glucuronate + 2 NADH + 3 H(+) [RHEA:23596]
